Organism: Streptomyces alboflavus. Proteins placed by automatic annotation (unreviewed entries).

Member: phosphoenolpyruvate carboxykinase (GTP) (EC 4.1.1.32). Genes: pckG (SMD44_05570, A0A1Z1WI29)
  oxaloacetate + GTP = phosphoenolpyruvate + GDP + CO2 [RHEA:10388]
Member: fructose-bisphosphatase (EC 3.1.3.11). Genes: glpX (SMD44_05637, A0A1Z1WIG0)
  beta-D-fructose 1,6-bisphosphate + H2O = beta-D-fructose 6-phosphate + phosphate [RHEA:11064]
Member: glucose-6-phosphate isomerase (EC 5.3.1.9). Genes: pgi (SMD44_02095, A0A1Z1W8H0)
  alpha-D-glucose 6-phosphate = beta-D-fructose 6-phosphate [RHEA:11816]
Member: triose-phosphate isomerase (EC 5.3.1.1). Genes: tpiA (SMD44_02099, A0A1Z1W8F3)
  D-glyceraldehyde 3-phosphate = dihydroxyacetone phosphate [RHEA:18585]

Pathway: gluconeogenesis (carbohydrate biosynthesis) in Streptomyces alboflavus.
